Methionine Metabolism in Oligotropha carboxidovorans OM5
Subsystem of EMBL GEMs Oligotropha carboxidovorans OM5, a genome-scale metabolic model of Oligotropha carboxidovorans OM5. It holds 15 reactions and 16 genes.
The model file names no subsystems; reactions are grouped by the subsystem or pathway that their identifiers have in BiGG, VMH, KEGG or MetaCyc, so a group may be only a fragment of its pathway.

1. Adenosylhomocysteinase (AHCi), EC 3.3.1.1
   S-Adenosyl-L-homocysteine + H2O <-> Adenosine + L-Homocysteine  (cytosol)
   Genes: WP_012562482.1

2. Methionine synthase (METS), EC 2.1.1.13
   5-Methyltetrahydrofolate + L-Homocysteine -> H+ + L-Methionine + 5,6,7,8-Tetrahydrofolate  (cytosol)
   Genes: WP_012564567.1 or WP_013912982.1

3. Methionine adenosyltransferase (METAT), EC 2.5.1.6
   ATP + H2O + L-Methionine -> S-Adenosyl-L-methionine + Phosphate + Diphosphate  (cytosol)
   Genes: WP_012562480.1

4. Methionine oxidation (spontaneous) (METOX1s)
   Hydrogen peroxide + L-Methionine -> H2O + L-Methionine Sulfoxide  (cytosol)
   Genes: none (spontaneous)

5. L-methionine-S-oxide reductase (METSOXR1), EC 1.8.4.14
   L-Methionine Sulfoxide + Reduced thioredoxin -> H2O + L-Methionine + Oxidized thioredoxin  (cytosol)
   Genes: WP_012562311.1 or (WP_012561523.1 and WP_012561718.1) or (WP_012561657.1 and WP_012561718.1) or (WP_012561718.1 and WP_012561741.1)

6. Methionine oxidation 2 (spontaneous) (METOX2s)
   Hydrogen peroxide + L-Methionine -> H2O + L-methionine-R-sulfoxide  (cytosol)
   Genes: none (spontaneous)

7. L-methionine-R-sulfoxide reductase (METSOXR2), EC 1.8.4.14
   L-methionine-R-sulfoxide + Reduced thioredoxin -> H2O + L-Methionine + Oxidized thioredoxin  (cytosol)
   Genes: WP_012562310.1 or WP_012562311.1 or (WP_012561523.1 and WP_012562310.1) or (WP_012561657.1 and WP_012562310.1) or (WP_012561741.1 and WP_012562310.1)

8. METS (METS_1), EC 2.1.1.13
   5-Methyltetrahydrofolate + L-Homocysteine -> L-Methionine + 5,6,7,8-Tetrahydrofolate  (cytosol)
   Genes: WP_012564567.1 or WP_013912982.1

9. S-adenosylhomocysteine nucleosidase (AHCYSNS), EC 3.2.2.9
   S-Adenosyl-L-homocysteine + H2O -> Adenine + S-Ribosyl-L-homocysteine  (cytosol)
   Genes: WP_012564663.1

10. Homoserine O trans acetylase (HSERTA), EC 2.3.1.31
   Acetyl-CoA + L-Homoserine <-> CoA + O Acetyl L homoserine  (cytosol)
   Genes: WP_012563043.1 or WP_013912957.1 or WP_013913385.1 or (WP_012561947.1 and WP_013913385.1)

11. O acetylhomoserine  thiol  lyase (AHSERL2), EC 2.5.1.49
   Hydrogen sulfide + O Acetyl L homoserine -> Acetate + H+ + L-Homocysteine  (cytosol)
   Genes: WP_012563043.1

12. Homoserine O-succinyltransferase (HSST), EC 2.3.1.46
   L-Homoserine + Succinyl-CoA -> CoA + O-Succinyl-L-homoserine  (cytosol)

13. O-succinylhomoserine lyase (L-cysteine) (SHSL1), EC 2.5.1.48
   L-Cysteine + O-Succinyl-L-homoserine -> L-Cystathionine + H+ + Succinate  (cytosol)
   Genes: WP_012563043.1

14. Cystathionine b-lyase (CYSTL), EC 4.4.1.8
   L-Cystathionine + H2O -> L-Homocysteine + Ammonium + Pyruvate  (cytosol)
   Genes: WP_012563043.1 or WP_013913129.1

15. O-succinylhomoserine lyase (H2S) (SHSL2r), EC 2.5.1.48
   Hydrogen sulfide + O-Succinyl-L-homoserine -> H+ + L-Homocysteine + Succinate  (cytosol)
   Genes: WP_012563043.1

Genes: WP_012562482.1, WP_012564663.1, WP_012563043.1, WP_013913129.1, WP_013912957.1, WP_013913385.1, WP_012561947.1, WP_012562480.1, WP_012564567.1, WP_013912982.1, WP_012562311.1, WP_012561523.1, WP_012561718.1, WP_012561657.1, WP_012561741.1, WP_012562310.1